A KEGG organism pathway
Organism: Alteromonas mediterranea U8 (Prokaryotes > Bacteria > other Gammaproteobacteria > Alteromonas)
Projected from a reference pathway through KEGG orthologs, so not all of it need apply to this organism.

[Genes]
  I634_03870: long-chain-fatty-acid--CoA ligase [K01897; EC 6.2.1.3]
  I634_11495: AMP-binding protein [K01897; EC 6.2.1.3]
  I634_12205: acyl-CoA synthase [K01897; EC 6.2.1.3]
  I634_12445: acyl-CoA synthetase [K01897; EC 6.2.1.3]
  I634_17910: NUDIX family pyrophosphohydrolase [K03426; EC 3.6.1.22]
  I634_10075: serine-pyruvate aminotransferase [K00830; EC 2.6.1.44, 2.6.1.45, 2.6.1.51]
  I634_08900: isocitrate dehydrogenase [K00031; EC 1.1.1.42]
  I634_08100: hydroxymethylglutaryl-CoA lyase [K01640; EC 4.1.3.4]
  I634_02580: catalase [K03781; EC 1.11.1.6]
  I634_12090: catalase [K03781; EC 1.11.1.6]
  I634_14875: superoxide dismutase, Cu-Zn [K04565; EC 1.15.1.1]
  I634_06025: iron superoxide dismutase [K04564; EC 1.15.1.1]

Name of this pathway: Peroxisome - Alteromonas mediterranea U8
KEGG pathway amao04146
Class: Cellular Processes > Transport and catabolism
